Glycine, serine and threonine metabolism in unclassified Clostridiales 5 (metagenomic species pangenome msp_0541)
Subsystem of Gut microbiome atlas model msp_0541, a genome-scale metabolic model of unclassified Clostridiales 5 (metagenomic species pangenome msp_0541). It holds 21 reactions.
The model file names no subsystems; reactions are grouped by the subsystem or pathway that their identifiers have in BiGG, VMH, KEGG or MetaCyc, so a group may be only a fragment of its pathway.

1. ATP:L-aspartate 4-phosphotransferase, EC 2.7.2.4
   ATP + L-Aspartate + H+ ⇌ ADP + 4-Phospho-L-aspartate  (cytosol)

2. L-Aspartate-4-semialdehyde:NADP+ oxidoreductase (phosphorylating), EC 1.2.1.11
   NADP + Phosphate + L-Aspartate4-semialdehyde ⇌ NADPH + 4-Phospho-L-aspartate  (cytosol)

3. L-Cystathionine Lysteine-lyase (deaminating), EC 4.4.1.1
   H2O + Cystathionine ⇌ NH3 + L-Cysteine + 2-Oxobutyrate  (cytosol)

4. D-Glycerate:NADP+ 2-oxidoreductase, EC 1.1.1.26, 1.1.1.29, 1.1.1.81
   NADH + H+ + Hydroxypyruvate → NAD + Glycerate  (cytosol)

5. D-Glycerate:NADP+ 2-oxidoreductase, EC 1.1.1.79, 1.1.1.81
   NADPH + H+ + Hydroxypyruvate → NADP + Glycerate  (cytosol)

6. L-Threonine:NAD+ oxidoreductase, EC 1.1.1.103
   NADH + H+ + L-2-Amino-acetoacetate → NAD + L-Threonine  (cytosol)

7. L-threonine ammonia-lyase, EC 4.3.1.19
   L-Threonine → NH3 + 2-Oxobutyrate  (cytosol)

8. O-Phospho-L-homoserine phospho-lyase (adding water), EC 4.2.3.1, 4.2.99.2
   H2O + O-Phospho-L-homoserine → Phosphate + H+ + L-Threonine  (cytosol)

9. L-Allothreonine acetaldehyde-lyase, EC 4.1.2.5
   L-Allothreonine → Glycine + Acetaldehyde  (cytosol)

10. Glycine:2-oxoglutarate aminotransferase, EC 2.6.1.4
   2-Oxoglutarate + Glycine ⇌ L-Glutamate + Glyoxalate  (cytosol)

11. 3-Phosphoserine:2-oxoglutarate aminotransferase, EC 2.6.1.52
   2-Oxoglutarate + phosphoserine ⇌ L-Glutamate + 3-Phosphonooxypyruvate  (cytosol)

12. L-2,4-diaminobutyrate:2-oxoglutarate 4-aminotransferase, EC 2.6.1.76
   L-Glutamate + L-Aspartate4-semialdehyde ⇌ 2-Oxoglutarate + L-2,4-Diaminobutyrate  (cytosol)

13. 3-Phospho-D-glycerate:NAD+ 2-oxidoreductase, EC 1.1.1.95
   NADH + H+ + 3-Phosphonooxypyruvate → NAD + 3-Phosphoglycerate  (cytosol)

14. L-Threonine acetaldehyde-lyase, EC 4.1.2.5
   Glycine + Acetaldehyde → L-Threonine  (cytosol)

15. 5,10-Methylenetetrahydrofolate:glycine hydroxymethyltransferase, EC 2.1.2.1
   H2O + Glycine + 5-10-Methylenetetrahydrofolate ⇌ L-Serine + Tetrahydrofolate  (cytosol)

16. L-serine ammonia-lyase, EC 4.2.1.13, 4.3.1.15, 4.3.1.17, 4.3.1.19
   L-Serine → NH3 + Pyruvate  (cytosol)

17. L-Serine hydro-lyase (adding indoleglycerol-phosphate), EC 4.2.1.20
   L-Serine + Indoleglycerol phosphate → H2O + L-Tryptophan + Glyceraldehyde3-phosphate  (cytosol)

18. CDPdiacylglycerol:L-serine 3-O-phosphatidyltransferase, EC 2.7.8.8
   L-Serine + CDP-diacylglycerol → CMP + H+ + ps_BS  (cytosol)

19. S-aminomethyldihydrolipoylprotein:(6S)-tetrahydrofolate, EC 2.1.2.10
   Tetrahydrofolate + S-Aminomethyldihydrolipoylprotein ⇌ NH3 + 5-10-Methylenetetrahydrofolate + Dihydrolipolprotein  (cytosol)

20. dihydrolipoylprotein:NAD+ oxidoreductase, EC 1.8.1.4
   NAD + Dihydrolipolprotein ⇌ NADH + H+ + Lipoylprotein  (cytosol)

21. glycine:lipoylprotein oxidoreductase (decarboxylating and, EC 1.4.4.2
   Glycine + H+ + Lipoylprotein → CO2 + S-Aminomethyldihydrolipoylprotein  (cytosol)